EMBL GEMs Acidovorax temperans KY4: genome-scale metabolic model of Acidovorax temperans KY4
Built automatically with CarveMe from the RefSeq genome (Machado et al. 2018, PMID 30192979).

The model has 1763 reactions, 1243 metabolites and 869 genes. Metabolites by compartment: cytosol 842, periplasm 247, extracellular space 154.
The model file names no subsystems; reactions are grouped by the subsystem or pathway that their identifiers have in BiGG, VMH, KEGG or MetaCyc, so a group may be only a fragment of its pathway.

Subsystems (reactions, genes):
- Glycerophospholipid metabolism: 194, 24
- Transport, Inner Membrane: 160, 105
- Exchange and demand reactions: 156, 0
- Cofactor and Prosthetic Group Biosynthesis: 132, 120
- Cell Envelope Biosynthesis: 121, 44
- Nucleotide Salvage Pathway: 103, 66
- Transport, Outer Membrane Porin: 86, 3
- Alternate Carbon Metabolism: 60, 63
- Membrane Lipid Metabolism: 60, 38
- Transport: 58, 58
- Inorganic Ion Transport and Metabolism: 37, 37
- Murein Recycling: 31, 21
- Arginine and proline metabolism: 28, 28
- Transport, extracellular: 26, 15
- Purine and Pyrimidine Biosynthesis: 25, 25
- PHAs Metabolism: 24, 2
- Transport, Outer Membrane: 22, 9
- Oxidative Phosphorylation: 22, 35
- Lipopolysaccharide Biosynthesis / Recycling: 21, 18
- Tyrosine, Tryptophan, and Phenylalanine Metabolism: 19, 25
- Valine, leucine, and isoleucine metabolism: 18, 18
- Glycolysis / Gluconeogenesis: 18, 23
- Methionine Metabolism: 17, 17
- Reactions with no subsystem: 15, 13
- Histidine metabolism: 15, 18
- Cysteine Metabolism: 14, 19
- Threonine and Lysine Metabolism: 13, 15
- Pentose phosphate pathway: 12, 9
- Lysine metabolism: 11, 5
- Folate Metabolism: 11, 10
- Murein Biosynthesis: 11, 9
- Pyruvate metabolism: 10, 10
- Citric Acid Cycle: 10, 13
- Alanine and Aspartate Metabolism: 10, 11
- Glycine and Serine Metabolism: 9, 13
- Aromatic Compounds Degradation, B Ketoadipate pathway: 7, 5
- Amino acids and related molecules: 7, 2
- Anaplerotic Reactions: 7, 7
- Tyrosine metabolism: 6, 4
- Nucleotides and nucleic acids: 6, 2
- Lipids: 6, 3
- Vitamins and Cofactor Biosynthesis: 6, 4
- Carbohydrates and related molecules: 6, 2
- Glutamate metabolism: 6, 8
- 4 hydroxyphenylacetate catabolism: 5, 1
- Valine, leucine and isoleucine degradation: 5, 3
- Methylglyoxal Metabolism: 4, 5
- NAD Metabolism: 4, 2
- Fatty Acid Degradation: 3, 4
- Butanoate metabolism: 3, 2
- Nitrogen metabolism: 3, 2
- Fatty acid activation: 3, 4
- Glyoxylate and dicarboxylate metabolism: 3, 7
- Glycine, serine, alanine, and threonine metabolism: 3, 3
- Propanoate metabolism: 2, 4
- Purine synthesis: 2, 1
- TCA cycle: 2, 3
- Glycerolipid metabolism: 2, 4
- Redox Metabolism: 2, 2
- Sulfur metabolism: 2, 3
- Glycine, serine and threonine metabolism: 2, 1
- Alternate Carbon and Nitrogen source, Amines and Polyamines Metabolism: 2, 1
- Aromatic Compound degradation: 2, 0
- Other Amino Acid Metabolism: 2, 4
- Transport, ABC system: 2, 5
- Nucleotides: 2, 1
- cyanophycin metabolism: 2, 2
- Pyrimidine metabolism: 2, 2
- Folate biosynthesis: 2, 1
- Pyrimidine catabolism: 2, 1
- Riboflavin metabolism: 2, 2
- Fructose and mannose metabolism: 2, 2
- Phosphate and sulfur: 2, 0
- Central Metabolism: 2, 3
- Galactose metabolism: 2, 0
- Glyoxylate Metabolism: 2, 2
- Glutathione metabolism: 2, 2
- Terpenoid backbone biosynthesis: 2, 3
- Starch and sucrose metabolism: 2, 0
- Biomass and maintenance functions: 2, 3
- Gluconeogenesis: 2, 2
- Respiration: 2, 2
- Benzoate degradation: 1, 4
- Urea cycle and metabolism of amino groups: 1, 2
- Aminosugars metabolism: 1, 0
- Coenzymes and prosthetic groups: 1, 1
- Purine metabolism (De novo): 1, 2
- IMP Biosynthesis: 1, 2
- Urea cycle/amino group metabolism: 1, 1
- Other function: 1, 1
- Tetrahydrobiopterin: 1, 1
- Methane metabolism: 1, 2
- Wood Ljungadhl Pathway: 1, 1
- Membrane bioenergetics: 1, 0
- Membrane Metabolism: 1, 0
- Calvin cycle/Pentose phosphate pathway: 1, 1
- Channel-type facilitator: 1, 4
- Nucleotide Metabolism: 1, 1
- Polyprenyl Metabolism: 1, 1
- Photosynthesis: 1, 1
- Inositol phosphate metabolism: 1, 1
- 1 2 Propanediol Catabolism: 1, 1
- Inositol Metabolism: 1, 1
- Energy Metabolism: 1, 1
- Other: 1, 0
- Amino Acid Metabolism: 1, 2
- Aromatic Acid Breakdown: 1, 0
- Homogentisate Pathway: 1, 1
- Putative Transporters: 1, 1
- Vitamin B6 metabolism: 1, 2
- Alanine, aspartate and glutamate metabolism: 1, 1
- Oxidoreduction of electron transfer metabolites: 1, 1
- SUCC transport: 1, 1
- Cofactor and Prosthetic Group Metabolism: 1, 3
- ATP-driven transport: 1, 7
- Tryptophan metabolism: 1, 4
- UREA CYCLE: 1, 7

Biomass reaction Biomass reaction: 0.000215957 10-Formyltetrahydrofolate + 0.497466 L-Alanine + 0.000215957 S-Adenosyl-L-methionine + 0.286451 L-Arginine + 0.233442 L-Asparagine + 0.233442 L-Aspartate + 52.4155 ATP + 0.00504062 Calcium + 0.00504062 Chloride + 0.000557809 Coenzyme A + 9.68419e-05 Co2+ + 0.129292 CTP + 0.000686609 Cu2+ + 0.0886878 L-Cysteine + 0.0253397 DATP + 0.0261638 DCTP + 0.0261638 DGTP + 0.0253397 DTTP + 0.000215957 Flavin adenine dinucleotide oxidized + 0.00650293 Fe2+ + 0.00756142 Fe3+ + 0.254849 L-Glutamine + 0.254849 L-Glutamate + 0.59329 Glycine + 0.208303 GTP + 47.0666 H2O + 0.0917461 L-Histidine + 0.281354 L-Isoleucine + 0.189029 Potassium + 0.436303 L-Leucine + 0.332324 L-Lysine + 0.148832 L-Methionine + 0.00840103 Magnesium + 0.000215957 5,10-Methylenetetrahydrofolate + 0.000669178 Mn2+ + 9.68419e-05 Menaquinol 8 + 0.00177318 Nicotinamide adenine dinucleotide + 0.000432883 Nicotinamide adenine dinucleotide phosphate + 0.179414 L-Phenylalanine + 0.214074 L-Proline + 0.000215957 Pyridoxal 5'-phosphate + 0.000215957 Riboflavin + 0.208977 L-Serine + 0.004201 Sulfate + 0.000215957 5,6,7,8-Tetrahydrofolate + 0.000215957 Thiamine diphosphate + 0.245675 L-Threonine + 0.0550478 L-Tryptophan + 0.133541 L-Tyrosine + 0.0968419 Undecaprenyl-diphospho-N-acetylmuramoyl-(N-acetylglucosamine)-L-ala-D-glu-meso-2,6-diaminopimeloyl-D-ala-D-ala + 0.139553 UTP + 0.409798 L-Valine + 0.000330231 Zinc => 52.2462 ADP + 52.2462 H+ + 52.242 Phosphate + 0.749462 Diphosphate